L-arginine biosynthesis in Arenibacter aquaticus

Class: Amino-acid biosynthesis. Proteins placed by automatic annotation (unreviewed entries).

Sub-pathway: N(2)-acetyl-L-ornithine from L-glutamate
Step 2 of 4: acetylglutamate kinase (EC 2.7.2.8). Genes: argB (EHW67_04540, A0A3S0AFF0)
  N-acetyl-L-glutamate + ATP = N-acetyl-L-glutamyl 5-phosphate + ADP [RHEA:14629]
Step 3 of 4: N-acetyl-gamma-glutamyl-phosphate reductase (EC 1.2.1.38). Genes: argC (EHW67_04565, A0A3S0IP51)
  N-acetyl-L-glutamate 5-semialdehyde + phosphate + NADP(+) = N-acetyl-L-glutamyl 5-phosphate + NADPH + H(+) [RHEA:21588]

Sub-pathway: carbamoyl phosphate from bicarbonate
Step 1 of 1: carbamoyl-phosphate synthase (glutamine-hydrolyzing) (EC 6.3.5.5). Genes: carA (EHW67_14215, A0A3S0C5V7)
  hydrogencarbonate + L-glutamine + 2 ATP + H2O = carbamoyl phosphate + L-glutamate + 2 ADP + phosphate + 2 H(+) [RHEA:18633]
  L-glutamine + H2O = L-glutamate + NH4(+) [RHEA:15889]

Sub-pathway: L-arginine from L-ornithine and carbamoyl phosphate
Step 3 of 3: argininosuccinate lyase (EC 4.3.2.1). Genes: argH (EHW67_04530, A0A430K5V8)
  2-(N(omega)-L-arginino)succinate = fumarate + L-arginine [RHEA:24020]

Not placed at a step:
Member: N-succinylornithine carbamoyltransferase (EC 2.1.3.11). Genes: argF' (EHW67_04545, A0A3S0C8G6)
  N(2)-succinyl-L-ornithine + carbamoyl phosphate = N(2)-succinyl-L-citrulline + phosphate + H(+) [RHEA:25884]
Other members. Genes: argG (EHW67_04570, A0A3S0B001)
